1-deoxy-D-xylulose 5-phosphate biosynthesis in Roseateles asaccharophilus

Class: Metabolic intermediate biosynthesis. Proteins placed by automatic annotation (unreviewed entries).

Sub-pathway: 1-deoxy-D-xylulose 5-phosphate from D-glyceraldehyde 3-phosphate and pyruvate
Step 1 of 1: 1-deoxy-D-xylulose-5-phosphate synthase (EC 2.2.1.7). Genes: dxs (DFR39_10250, A0A4R6N970)
  D-glyceraldehyde 3-phosphate + pyruvate + H(+) = 1-deoxy-D-xylulose 5-phosphate + CO2 [RHEA:12605]
